Ligases: forming carbon-nitrogen bonds (EC 6.3) in the metabolic network rhea_DROME of Drosophila melanogaster (Fruit fly)

- glutamine synthetase: ADP + H(+) + L-glutamine + phosphate <=> ATP + NH4(+) + L-glutamate [generic compartment 1]. Genes: Gs1 or Gs2. EC 6.3.1.2
- glutamate--cysteine ligase: ADP + gamma-L-glutamyl-L-cysteine + H(+) + phosphate <=> ATP + L-cysteine + L-glutamate [generic compartment 1]. Genes: Gclc. EC 6.3.2.2
- phosphoribosylformylglycinamidine cyclo-ligase: 5-amino-1-(5-phospho-beta-D-ribosyl)imidazole + ADP + H(+) + phosphate <=> 2-formamido-N(1)-(5-O-phospho-beta-D-ribosyl)acetamidine + ATP [generic compartment 1]. Genes: Gart. EC 6.3.3.1
- glutamate--cysteine ligase: ADP + gamma-L-glutamyl-(2S)-2-aminobutanoate + H(+) + phosphate <=> (2S)-2-aminobutanoate + ATP + L-glutamate [generic compartment 1]. Genes: Gclc. EC 6.3.2.2
- phosphoribosylformylglycinamidine synthase: N(2)-formyl-N(1)-(5-phospho-beta-D-ribosyl)glycinamide + ATP + L-glutamine + H2O <=> ADP + 2-formamido-N(1)-(5-O-phospho-beta-D-ribosyl)acetamidine + H(+) + L-glutamate + phosphate [generic compartment 1]. Genes: Pfas. EC 6.3.5.3
- glutaminyl-tRNA synthase (glutamine-hydrolyzing): L-glutamyl-tRNA(Gln) + ATP + L-glutamine + H2O <=> ADP + L-glutamate + L-Glutaminyl-tRNA(Gln) + phosphate [generic compartment 1]. Genes: GatA or GatB or GatC. EC 6.3.5.7
- nicotinate phosphoribosyltransferase: nicotinate beta-D-ribonucleotide + ADP + diphosphate + phosphate <=> 5-phospho-alpha-D-ribose 1-diphosphate + ATP + nicotinate + H2O [generic compartment 1]. Genes: Naprt. EC 6.3.4.21
- phosphoribosylamine--glycine ligase: N(1)-(5-phospho-beta-D-ribosyl)glycinamide + ADP + H(+) + phosphate <=> 5-phospho-beta-D-ribosylamine + ATP + glycine [generic compartment 1]. Genes: Gart. EC 6.3.4.13
- CTP synthase (glutamine hydrolyzing): UTP + ATP + L-glutamine + H2O <=> CTP + ADP + 2 H(+) + L-glutamate + phosphate [generic compartment 1]. Genes: Ctps. EC 6.3.4.2
- NAD(+) synthase (glutamine-hydrolyzing): deamido-NAD(+) + ATP + L-glutamine + H2O <=> diphosphate + NAD(+) + AMP + H(+) + L-glutamate [generic compartment 1]. Genes: Nadsyn. EC 6.3.5.1
- formate--tetrahydrofolate ligase: (6S)-5,6,7,8-tetrahydrofolate + ATP + formate <=> ADP + (6R)-10-formyltetrahydrofolate + phosphate [generic compartment 1]. Genes: pug. EC 6.3.4.3
- argininosuccinate synthase: diphosphate + AMP + Argininosuccinic acid <=> L-aspartate + ATP + L-citrulline [generic compartment 1]. Genes: Ass. EC 6.3.4.5
- phosphoribosylaminoimidazolesuccinocarboxamide synthase: (2S)-2-[5-amino-1-(5-phospho-beta-D-ribosyl)imidazole-4-carboxamido]succinate + ADP + 2 H(+) + phosphate <=> L-aspartate + ATP + 5-amino-1-(5-phospho-D-ribosyl)imidazole-4-carboxylate [generic compartment 1]. Genes: Paics. EC 6.3.2.6
- adenylosuccinate synthase: IMP + GTP + L-aspartate + 2 H(+) <=> GDP + N6-(1,2-Dicarboxyethyl)-AMP + phosphate [generic compartment 1]. Genes: Adss. EC 6.3.4.4
- carbamoyl-phosphate synthase (glutamine-hydrolyzing): hydrogencarbonate + 2 ATP + L-glutamine + H2O <=> 2 ADP + carbamoyl phosphate + 2 H(+) + L-glutamate + phosphate [generic compartment 1]. Genes: r. EC 6.3.5.5, 6.3.4.16
- carbamoyl-phosphate synthase (ammonia): hydrogencarbonate + 2 ATP + NH4(+) <=> 2 ADP + carbamoyl phosphate + 2 H(+) + phosphate [generic compartment 1]. Genes: r. EC 6.3.4.16, 6.3.5.5
